# Sulfur relay system - Ponticoccus alexandrii
KEGG pathway palx04122
Organism: Ponticoccus alexandrii (Prokaryotes > Bacteria > Alphaproteobacteria > Ponticoccus)
Genes are placed on KEGG's reference pathway by orthology. The organism may not use every step.
Class: Genetic Information Processing > Folding, sorting and degradation

Ubiquitin and ubiquitin-like proteins (Ubls) are signalling messengers that control many cellular functions, such as cell proliferation, apoptosis, and DNA repair. It is suggested that Ub-protein modification evolved from prokaryotic sulfurtransfer systems. Molybdenum cofactor (Moco) and thiamin are sulfur-containing cofactors whose biosynthesis includes a key sulfur transfer step that uses unique sulfur carrier proteins, MoaD and ThiS. Ubiquitin, MoaD, and ThiS are all structurally related proteins whose C-termini are activated through adenylation by homologous E1-like enzymes. s2T biosynthesis may share similar chemistry with Moco and thiamin synthesis. In Saccharomyces cerevisiae, Urm1 and Uba4 function as part of a ubl protein conjugation system, though they have sequence homology to bacterial sulfur-transfer enzymes and the ability to function in sulfur transfer.

## Interactions and regulation (reference wiring, genes placed by orthology)
GQA70_12315 [iscS] activates sseA.
GQA70_12315 [iscS] activates GQA70_10680 [tusA].
moaD activates GQA70_03665 [MOCS2B].

## Genes
GQA70_12315: aminotransferase class V-fold PLP-dependent enzyme [K04487; EC 2.8.1.7]
sseA (GQA70_03350): 3-mercaptopyruvate sulfurtransferase [K01011; EC 2.8.1.1, 2.8.1.2]
GQA70_10680: preprotein translocase subunit TatB [K04085; EC 2.8.1.-]
mnmA (GQA70_10325): tRNA 2-thiouridine(34) synthase MnmA [K00566; EC 2.8.1.13]
GQA70_03665: molybdenum cofactor biosynthesis protein MoaE [K03635; EC 2.8.1.12]
moaA (GQA70_08235): GTP 3',8-cyclase MoaA [K03639; EC 4.1.99.22]
moaD (GQA70_03670): molybdopterin converting factor subunit 1 [K03636]
moaC (GQA70_08435): cyclic pyranopterin monophosphate synthase MoaC [K03637; EC 4.6.1.17]
moaB (GQA70_17805): molybdenum cofactor biosynthesis protein B [K03638; EC 2.7.7.75]
thiS (GQA70_23760): sulfur carrier protein ThiS [K03154]
